One subsystem of EMBL GEMs Cyanobium gracile PCC 6307, a genome-scale metabolic model of Cyanobium gracile PCC 6307: 5 reactions.
The model file names no subsystems; reactions are grouped by the subsystem or pathway that their identifiers have in BiGG, VMH, KEGG or MetaCyc, so a group may be only a fragment of its pathway.

1. 1,4-alpha-D-glucan transport via diffusion (extracellular to periplasm) irreversible, EC 2.4.1.161
   1,4-alpha-D-glucan [extracellular space] -> 1,4-alpha-D-glucan [periplasm]

2. Arsenate transporter (extracellular to periplasm)
   Arsenate [extracellular space] <-> Arsenate [periplasm]

3. Bicarbonate transport via diffusion (extracellular to periplasm)
   Bicarbonate [extracellular space] <-> Bicarbonate [periplasm]

4. Salmochelin S4 Fe III transport via ton system extracellular
   H+ [periplasm] + Salmochelin-S4-Fe-III [extracellular space] -> H+ [cytosol] + Salmochelin-S4-Fe-III [periplasm]

5. Uridine transport via diffusion (extracellular to periplasm)
   Uridine [extracellular space] <-> Uridine [periplasm]

Subsystem: Transport, Outer Membrane